L-cysteine biosynthesis in Terfezia boudieri ATCC MYA-4762

Class: Amino-acid biosynthesis. Proteins placed by automatic annotation (unreviewed entries).

Sub-pathway: L-cysteine from L-homocysteine and L-serine
Step 1 of 2: cystathionine beta-synthase (EC 4.2.1.22). Genes: L211DRAFT_838100 (A0A3N4LR79)
  L-homocysteine + L-serine = L,L-cystathionine + H2O [RHEA:10112]
